1-deoxy-D-xylulose 5-phosphate biosynthesis in Hyella patelloides LEGE 07179

Class: Metabolic intermediate biosynthesis. Proteins placed by automatic annotation (unreviewed entries).

Sub-pathway: 1-deoxy-D-xylulose 5-phosphate from D-glyceraldehyde 3-phosphate and pyruvate
Step 1 of 1: 1-deoxy-D-xylulose-5-phosphate synthase (EC 2.2.1.7). Genes: dxs (H1P_3870003, A0A563VWT8)
  D-glyceraldehyde 3-phosphate + pyruvate + H(+) = 1-deoxy-D-xylulose 5-phosphate + CO2 [RHEA:12605]
